Pathway: Selenocompound metabolism - Alligator mississippiensis (American alligator)
KEGG pathway amj00450
Organism: Alligator mississippiensis (American alligator) (Eukaryotes > Animals > Reptiles > Crocodylia)
The steps and any description are KEGG's general ones. This genome's genes are matched to them by orthology.
Class: Metabolism > Metabolism of other amino acids

Reactions
* L-Selenocysteine => L-Alanine + Hydrogen selenide. L-Selenocysteine + Reduced acceptor <=> Hydrogen selenide + L-Alanine + Acceptor (R03599, EC 4.4.1.16). Catalysed by selenocysteine lyase: SCLY (102571291).
* Hydrogen selenide => Selenophosphoric acid. ATP + Hydrogen selenide + H2O <=> AMP + Selenophosphoric acid + Orthophosphate (R03595, EC 2.7.9.3). Catalysed by selenide, water dikinase: 102559269, SEPHS1 (106737179).
* O-Phosphoseryl-tRNA(Sec) + Selenophosphoric acid => L-Selenocysteinyl-tRNA(Sec). O-Phosphoseryl-tRNA(Sec) + Selenophosphoric acid + H2O <=> L-Selenocysteinyl-tRNA(Sec) + 2 Orthophosphate (R08224, EC 2.9.1.2). Catalysed by O-phospho-L-seryl-tRNASec:L-selenocysteinyl-tRNA synthase: SEPSECS (102573860).
* Selenate => Adenylyl selenate. ATP + Selenate <=> Diphosphate + Adenylyl selenate (R04929, EC 2.7.7.4). Catalysed by 3'-phosphoadenosine 5'-phosphosulfate synthase: MINPP1 (102558514), PAPSS1 (102571285).
* Se-Methyl-L-selenocysteine => Methaneselenol. Se-Methyl-L-selenocysteine + H2O <=> Pyruvate + Ammonia + Methaneselenol (R09366, EC 4.4.1.1, 4.4.1.13). Catalysed by kynurenine---oxoglutarate transaminase / cysteine-S-conjugate beta-lyase / glutamine---phenylpyruvate transaminase: KYAT1 (102564187), KYAT3 (102574637); cystathionine gamma-lyase: CTH (102570419).
* Se-Methyl-L-selenocysteine => Methylselenopyruvate. Se-Methyl-L-selenocysteine + 4-Methylthio-2-oxobutanoic acid <=> Methylselenopyruvate + L-Methionine (R09373, EC 2.6.1.-). Catalysed by kynurenine---oxoglutarate transaminase / cysteine-S-conjugate beta-lyase / glutamine---phenylpyruvate transaminase: KYAT1, KYAT3.
* L-Selenocystathionine => Selenohomocysteine. L-Selenocystathionine + H2O <=> Selenohomocysteine + Ammonia + Pyruvate (R04941, EC 4.4.1.13). Catalysed by kynurenine---oxoglutarate transaminase / cysteine-S-conjugate beta-lyase / glutamine---phenylpyruvate transaminase: KYAT1, KYAT3.
* Selenohomocysteine => L-Selenomethionine. Selenohomocysteine + 5-Methyltetrahydropteroyltri-L-glutamate <=> L-Selenomethionine + Tetrahydropteroyltri-L-glutamate (R09365, EC 2.1.1.13). Catalysed by 5-methyltetrahydrofolate--homocysteine methyltransferase: MTR (102562610).
* L-Selenomethionine => Methaneselenol. L-Selenomethionine + H2O <=> Methaneselenol + Ammonia + 2-Oxobutanoate (R04770, EC 4.4.1.1). Catalysed by cystathionine gamma-lyase: CTH.
* L-Selenomethionine => Selenomethionyl-tRNA(Met). ATP + L-Selenomethionine + tRNA(Met) <=> AMP + Diphosphate + Selenomethionyl-tRNA(Met) (R04773, EC 6.1.1.10). Catalysed by methionyl-tRNA synthetase: MARS2 (102568914), MARS1 (102577293).
* Selenite => Hydrogen selenide. Hydrogen selenide + 3 NADP+ + 3 H2O <=> Selenite + 3 NADPH + 5 H+ (R03596, EC 1.8.1.9). Catalysed by thioredoxin reductase (NADPH): TXNRD3 (102563020), TXNRD2 (102563531), TXNRD1 (106737092).
* L-Seryl-tRNA(Sec) => O-Phosphoseryl-tRNA(Sec). L-Seryl-tRNA(Sec) + ATP <=> O-Phosphoseryl-tRNA(Sec) + ADP (R08223, EC 2.7.1.164). Catalysed by O-phosphoseryl-tRNA(Sec) kinase: PSTK (102576845).
* Methylselenic acid => Methaneselenol. 2 NADPH + 2 H+ + Methylselenic acid <=> 2 NADP+ + 2 H2O + Methaneselenol (R09372, EC 1.8.1.9). Catalysed by thioredoxin reductase (NADPH): TXNRD3, TXNRD2, TXNRD1.
